Protein lipoylation via endogenous pathway in Mycobacterium nebraskense

Class: Protein modification. Proteins placed by automatic annotation (unreviewed entries).

Sub-pathway: protein N(6)-(lipoyl)lysine from octanoyl-[acyl-carrier-protein]
Step 1 of 2: lipoyl(octanoyl) transferase (EC 2.3.1.181). Genes: lipB (AWC17_02450, A0A1X1ZNS6)
  octanoyl-[ACP] + L-lysyl-[protein] = N(6)-octanoyl-L-lysyl-[protein] + holo-[ACP] + H(+) [RHEA:17665]
Step 2 of 2: lipoyl synthase (EC 2.8.1.8). Genes: lipA (AWC17_02455, A0A0F5N689)
  [[Fe-S] cluster scaffold protein carrying a second [4Fe-4S](2+) cluster] + N(6)-octanoyl-L-lysyl-[protein] + 2 oxidized [2Fe-2S]-[ferredoxin] + 2 S-adenosyl-L-methionine + 4 H(+) = [[Fe-S] cluster scaffold protein] + N(6)-[(R)-dihydrolipoyl]-L-lysyl-[protein] + 4 Fe(3+) + 2 hydrogen sulfide + 2 5'-deoxyadenosine + 2 L-methionine + 2 reduced [2Fe-2S]-[ferredoxin] [RHEA:16585]
